Biosynthesis of various siderophores - Pantoea vagans C9-1
KEGG pathway pva00975
Organism: Pantoea vagans C9-1 (Prokaryotes > Bacteria > Enterobacteria > Pantoea)
The steps and any description are KEGG's general ones. This genome's genes are matched to them by orthology.
Class: Metabolism > Biosynthesis of other secondary metabolites

Reactions
  O-Phospho-L-serine => N-[(2S)-2-Amino-2-carboxyethyl]-L-glutamate. O-Phospho-L-serine + L-Glutamate <=> N-[(2S)-2-Amino-2-carboxyethyl]-L-glutamate + Orthophosphate (R11705, EC 2.5.1.140). Catalysed by N-(2-amino-2-carboxyethyl)-L-glutamate synthase: cbs (Pvag_pPag20157).
  Links L-Aspartate 4-semialdehyde and L-2,4-Diaminobutanoate. L-Glutamate + L-Aspartate 4-semialdehyde <=> 2-Oxoglutarate + L-2,4-Diaminobutanoate (R06977, EC 2.6.1.76). Catalysed by diaminobutyrate-2-oxoglutarate transaminase: dat (Pvag_pPag30242).
  Links L-2,4-Diaminobutanoate and 1,3-Diaminopropane. L-2,4-Diaminobutanoate <=> 1,3-Diaminopropane + CO2 (R07650, EC 4.1.1.86). Catalysed by L-2,4-diaminobutyrate decarboxylase: ddc (Pvag_pPag30241).
  Cadaverine + FADH2 + Oxygen <=> N-Hydroxycadaverine + FAD + H2O (R13598, EC 1.14.13.-). Catalysed by putrescine/cadaverine/1,3-diaminopropane N-hydroxylase: dfoA (Pvag_pPag30340).

Other genes on the map
  dfoJ (Pvag_pPag30339): putative pyridoxal-dependent decarboxylase [K28682; EC 4.1.1.18]
